A KEGG organism pathway
Organism: Tsukamurella pulmonis (Prokaryotes > Bacteria > Actinomycetota > Tsukamurella)
Derived from the reference map by orthology, which does not show that the pathway is active here.

Reaction sequence 1
Step 1: Pyruvate + Thiamin diphosphate => 2-(alpha-Hydroxyethyl)thiamine diphosphate. Pyruvate + Thiamin diphosphate <=> 2-(alpha-Hydroxyethyl)thiamine diphosphate + CO2 (R00014, EC 1.2.4.1). Catalysed by pyruvate dehydrogenase E1 component: aceE (TPB0596_17550).
Step 2: 2-(alpha-Hydroxyethyl)thiamine diphosphate + Enzyme N6-(lipoyl)lysine <=> [Dihydrolipoyllysine-residue acetyltransferase] S-acetyldihydrolipoyllysine + Thiamin diphosphate (R03270, EC 1.2.4.1). Catalysed by pyruvate dehydrogenase E1 component: aceE.
Step 3: [Dihydrolipoyllysine-residue acetyltransferase] S-acetyldihydrolipoyllysine <=> Acetyl-CoA + Enzyme N6-(dihydrolipoyl)lysine. Acetyl-CoA + Enzyme N6-(dihydrolipoyl)lysine <=> CoA + [Dihydrolipoyllysine-residue acetyltransferase] S-acetyldihydrolipoyllysine (R02569, EC 2.3.1.12). Catalysed by pyruvate dehydrogenase E2 component (dihydrolipoyllysine-residue acetyltransferase): TPB0596_17990.
  Alternative to steps 1-3: Pyruvate => Acetyl-CoA. Pyruvate + CoA + NAD+ <=> Acetyl-CoA + CO2 + NADH + H+ (R00209, EC 1.2.1.104). Catalysed by pyruvate dehydrogenase E1 component: aceE; dihydrolipoyl dehydrogenase: TPB0596_40060; pyruvate dehydrogenase E2 component (dihydrolipoyllysine-residue acetyltransferase): TPB0596_17990.
Step 4: Enzyme N6-(dihydrolipoyl)lysine <=> Enzyme N6-(lipoyl)lysine. Enzyme N6-(dihydrolipoyl)lysine + NAD+ <=> Enzyme N6-(lipoyl)lysine + NADH + H+ (R07618, EC 1.8.1.4). Catalysed by dihydrolipoyl dehydrogenase: TPB0596_40060.

Reaction sequence 2
Step 1: Acetyl-CoA <=> Acetyl phosphate. Acetyl-CoA + Orthophosphate <=> CoA + Acetyl phosphate (R00230, EC 2.3.1.8). Catalysed by phosphate acetyltransferase: pta (TPB0596_41040).
Step 2: Acetyl phosphate <=> Acetate. ATP + Acetate <=> ADP + Acetyl phosphate (R00315, EC 2.7.2.1). Catalysed by acetate kinase: ackA (TPB0596_41030).

Further reactions
  Phosphoenolpyruvate => Oxaloacetate. Orthophosphate + Oxaloacetate <=> H2O + Phosphoenolpyruvate + CO2 (R00345, EC 4.1.1.31). Catalysed by phosphoenolpyruvate carboxylase: ppc (TPB0596_19740).
  Phosphoenolpyruvate => Pyruvate. ATP + Pyruvate <=> ADP + Phosphoenolpyruvate (R00200, EC 2.7.1.40). Catalysed by pyruvate kinase: pyk (TPB0596_20230).
  Acetyl phosphate => Acetate. Acetyl phosphate + H2O <=> Acetate + Orthophosphate (R00317, EC 3.6.1.7). Catalysed by acylphosphatase: acyP (TPB0596_30220).
  Acetate <=> Acetyl adenylate. ATP + Acetate <=> Diphosphate + Acetyl adenylate (R00316, EC 6.2.1.1). Catalysed by acetyl-CoA synthetase: acs (TPB0596_34990), acsA (TPB0596_42750).
  Acetyl adenylate <=> Acetyl-CoA. Acetyl adenylate + CoA <=> AMP + Acetyl-CoA (R00236, EC 6.2.1.1). Catalysed by acetyl-CoA synthetase: acs, acsA.
  Acetyl-CoA => Acetoacetyl-CoA. 2 Acetyl-CoA <=> CoA + Acetoacetyl-CoA (R00238, EC 2.3.1.9). Catalysed by acetyl-CoA C-acetyltransferase: atoB_1 (TPB0596_03280), TPB0596_03970, atoB_2 (TPB0596_27380), TPB0596_33320, TPB0596_41590, atoB_5 (TPB0596_45740).
  Acetyl-CoA => (S)-Malate. (S)-Malate + CoA <=> Acetyl-CoA + H2O + Glyoxylate (R00472, EC 2.3.3.9). Catalysed by malate synthase: glcB (TPB0596_22530).
  Pyruvate => Oxaloacetate. ATP + Pyruvate + HCO3- <=> ADP + Orthophosphate + Oxaloacetate (R00344, EC 6.4.1.1). Catalysed by pyruvate carboxylase: TPB0596_00910, TPB0596_11480.
  Acetyl-CoA => Malonyl-CoA. ATP + Acetyl-CoA + HCO3- <=> ADP + Orthophosphate + Malonyl-CoA (R00742, EC 6.4.1.2). Catalysed by acetyl-CoA/propionyl-CoA/long-chain acyl-CoA carboxylase, biotin carboxylase, biotin carboxyl carrier protein: TPB0596_13090.
  Acetyl-CoA <=> Acetate. Acetyl-CoA + Propanoate <=> Acetate + Propanoyl-CoA (R00928, EC 2.8.3.1). Catalysed by propionate CoA-transferase: TPB0596_14200.
  Acetyl-CoA => alpha-Isopropylmalate. alpha-Isopropylmalate + CoA <=> Acetyl-CoA + 3-Methyl-2-oxobutanoic acid + H2O (R01213, EC 2.3.3.13). Catalysed by 2-isopropylmalate synthase: leuA_1 (TPB0596_34910), leuA_2 (TPB0596_43540).
  Phosphoenolpyruvate => Pyruvate. Nucleoside triphosphate + Pyruvate <=> NDP + Phosphoenolpyruvate (R02320, EC 2.7.1.40). Catalysed by pyruvate kinase: pyk.
  Oxaloacetate <=> Phosphoenolpyruvate. GTP + Oxaloacetate <=> GDP + Phosphoenolpyruvate + CO2 (R00431, EC 4.1.1.32). Catalysed by phosphoenolpyruvate carboxykinase (GTP): pckG (TPB0596_03630).
  Oxaloacetate <=> Phosphoenolpyruvate. ITP + Oxaloacetate <=> IDP + Phosphoenolpyruvate + CO2 (R00726, EC 4.1.1.32). Catalysed by phosphoenolpyruvate carboxykinase (GTP): pckG.
  (S)-Malate <=> Fumarate. (S)-Malate <=> Fumarate + H2O (R01082, EC 4.2.1.2). Catalysed by fumarate hydratase, class I: TPB0596_35720; fumarate hydratase, class II: fumC (TPB0596_35690).
  (S)-Malate <=> Oxaloacetate. (S)-Malate + FAD <=> Oxaloacetate + FADH2 (R01257, EC 1.1.5.4). Catalysed by malate dehydrogenase (quinone): mqo_1 (TPB0596_29000), mqo_2 (TPB0596_33220).
  (S)-Lactate => Pyruvate. (S)-Lactate + 2 Ferricytochrome c <=> Pyruvate + 2 Ferrocytochrome c + 2 H+ (R00196, EC 1.1.2.3). Catalysed by L-lactate dehydrogenase (cytochrome): lldD2 (TPB0596_07630).
  (S)-Lactate => Acetate. (S)-Lactate + Oxygen <=> Acetate + CO2 + H2O (R00319, EC 1.13.12.4). Catalysed by lactate 2-monooxygenase: TPB0596_23030.
  Ethanol <=> Acetaldehyde. Ethanol + NADP+ <=> Acetaldehyde + NADPH + H+ (R00746, EC 1.1.1.2). Catalysed by alcohol dehydrogenase (NADP+): TPB0596_25810.
  Acetaldehyde <=> Acetyl-CoA. Acetaldehyde + CoA + NAD+ <=> Acetyl-CoA + NADH + H+ (R00228, EC 1.2.1.10). Catalysed by acetaldehyde dehydrogenase: mhpF (TPB0596_41370).
  Acetaldehyde <=> Acetate. Acetaldehyde + NAD+ + H2O <=> Acetate + NADH + H+ (R00710, EC 1.2.1.3). Catalysed by aldehyde dehydrogenase (NAD+): TPB0596_40350.
  Acetaldehyde <=> Acetate. Acetaldehyde + NADP+ + H2O <=> Acetate + NADPH + H+ (R00711, EC 1.2.1.-). Catalysed by aldehyde dehydrogenase: TPB0596_44170.
  (R)-S-Lactoylglutathione => (R)-Lactate. (R)-S-Lactoylglutathione + H2O <=> Glutathione + (R)-Lactate (R01736, EC 3.1.2.6). Catalysed by hydroxyacylglutathione hydrolase: TPB0596_26460.

Compounds on the reference map, across all species
Pyruvate; Acetyl-CoA; Acetate; Oxaloacetate; Succinate; Formate; Thiamin diphosphate; Phosphoenolpyruvate; Malonyl-CoA; Acetaldehyde; Fumarate; (S)-Malate; (S)-Lactate; Acetyl phosphate; (R)-Lactate; Acetoacetyl-CoA; (S)-Lactaldehyde; Ethanol; Methylglyoxal; (R)-Lactaldehyde; (R)-2-Hydroxybutane-1,2,4-tricarboxylate; (R)-2-Ethylmalate; alpha-Isopropylmalate; Acetylenedicarboxylate; (R)-S-Lactoylglutathione; 2-Hydroxyethylenedicarboxylate; 2-(alpha-Hydroxyethyl)thiamine diphosphate; Acetyl adenylate; 2-Propylmalate; Enzyme N6-(lipoyl)lysine; Enzyme N6-(dihydrolipoyl)lysine; [Dihydrolipoyllysine-residue acetyltransferase] S-acetyldihydrolipoyllysine

This pathway is Pyruvate metabolism - Tsukamurella pulmonis.
KEGG pathway tpul00620
Class: Metabolism > Carbohydrate metabolism

Modules complete in this genome
  Phosphate acetyltransferase-acetate kinase pathway, acetyl-CoA => acetate (M00579)
  Pyruvate oxidation, pyruvate => acetyl-CoA (M00307)

Related pathways
  Glycolysis / Gluconeogenesis; Citrate cycle (TCA cycle); Fatty acid biosynthesis; Alanine, aspartate and glutamate metabolism; Glycine, serine and threonine metabolism; Valine, leucine and isoleucine biosynthesis; Lysine biosynthesis; Glyoxylate and dicarboxylate metabolism; Propanoate metabolism; Butanoate metabolism; Nicotinate and nicotinamide metabolism
